Organism: Chenopodium quinoa
Source: MapMan bin assignment (PLAZA 5.0)

Genes assigned to this bin (2):
- AUR62000306
- AUR62006651

MapMan bin: Secondary metabolism > terpenoids > mevalonate pathway > isopentenyl diphosphate isomerase
Identifier: 9.1.1.7
Parent bin: Secondary metabolism > terpenoids > mevalonate pathway
